# Glycerolipid metabolism - Caldalkalibacillus thermarum
KEGG pathway cthu00561
Organism: Caldalkalibacillus thermarum (Prokaryotes > Bacteria > Bacilli > Caldalkalibacillus)
Derived from the reference map by orthology, which does not show that the pathway is active here.
Only part of this genome's gene assignments is listed here.
Class: Metabolism > Lipid metabolism

## Reactions
1-Acyl-sn-glycerol 3-phosphate => Phosphatidate. Phosphatidate + CoA <=> 1-Acyl-sn-glycerol 3-phosphate + Acyl-CoA (R02241, EC 2.3.1.51). Catalysed by 1-acyl-sn-glycerol-3-phosphate acyltransferase: HUR95_09460.
Glycerol => sn-Glycerol 3-phosphate. ATP + Glycerol <=> ADP + sn-Glycerol 3-phosphate (R00847, EC 2.7.1.30). Catalysed by glycerol kinase: glpK (HUR95_06270).
Acyl phosphate + sn-Glycerol 3-phosphate => 1-Acyl-sn-glycerol 3-phosphate. Acyl phosphate + sn-Glycerol 3-phosphate <=> 1-Acyl-sn-glycerol 3-phosphate + Orthophosphate (R12241, EC 2.3.1.275). Catalysed by acyl phosphate:glycerol-3-phosphate acyltransferase: HUR95_09200, plsY (HUR95_09500).
1,2-Diacyl-sn-glycerol => Phosphatidate. ATP + 1,2-Diacyl-sn-glycerol <=> ADP + Phosphatidate (R02240, EC 2.7.1.107). Catalysed by diacylglycerol kinase (ATP): HUR95_14110; diacylglycerol kinase (ATP): HUR95_04745.
1,2-Diacyl-sn-glycerol => 3-D-Glucosyl-1,2-diacylglycerol. UDP-glucose + 1,2-Diacyl-sn-glycerol <=> UDP + 3-D-Glucosyl-1,2-diacylglycerol (R02689, EC 2.4.1.315). Catalysed by processive 1,2-diacylglycerol beta-glucosyltransferase: HUR95_07680.
3-D-Glucosyl-1,2-diacylglycerol => Diglucosyldiacylglycerol. 3-D-Glucosyl-1,2-diacylglycerol + UDP-glucose <=> Diglucosyldiacylglycerol + UDP (R04377, EC 2.4.1.315). Catalysed by processive 1,2-diacylglycerol beta-glucosyltransferase: HUR95_07680.
D-Glyceraldehyde <=> D-Glycerate. D-Glyceraldehyde + NAD+ + H2O <=> D-Glycerate + NADH + H+ (R01752, EC 1.2.1.3). Catalysed by aldehyde dehydrogenase (NAD+): HUR95_01470, HUR95_07910.
D-Glycerate => 2-Phospho-D-glycerate. D-Glycerate + ATP <=> 2-Phospho-D-glycerate + ADP (R08572, EC 2.7.1.165). Catalysed by glycerate 2-kinase: HUR95_13490.
Acyl-[acyl-carrier protein] => Acyl phosphate. Acyl-[acyl-carrier protein] + Orthophosphate <=> Acyl phosphate + Acyl-carrier protein (R12240, EC 2.3.1.274). Catalysed by phosphate acyltransferase: plsX (HUR95_10540).
